# Sphingolipid metabolism - Actomonas aquatica
KEGG pathway aaqw00600
Organism: Actomonas aquatica (Prokaryotes > Bacteria > Verrucomicrobiota > Actomonas)
Projected from a reference pathway through KEGG orthologs, so not all of it need apply to this organism.
Only part of this genome's gene assignments is listed here.
Class: Metabolism > Lipid metabolism

Reactions:
Digalactosylceramide => Galactosylceramide. Digalactosylceramide + H2O <=> Galactosylceramide + D-Galactose (R04019, EC 3.2.1.22). Catalysed by alpha-galactosidase: K1X11_013185.
Lactosylceramide => Glucosylceramide. Lactosylceramide + H2O <=> Glucosylceramide + D-Galactose (R03355, EC 3.2.1.23). Catalysed by beta-galactosidase: K1X11_002510, galB (K1X11_015545).
Gangliotriaosylceramide-II3 sulfate => Lactosylceramide sulfate. Gangliotriaosylceramide-II3 sulfate + H2O <=> Lactosylceramide sulfate + N-Acetyl-D-galactosamine (R12963, EC 3.2.1.52). Catalysed by hexosaminidase: K1X11_022955.
Globoside => alpha-D-Galactosyl-(1->4)-beta-D-galactosyl-(1->4)-beta-D-glucosyl-(1<->1)-ceramide. alpha-D-Galactosyl-(1->4)-beta-D-galactosyl-(1->4)-beta-D-glucosyl-(1<->1)-ceramide + N-Acetyl-D-galactosamine <=> Globoside + H2O (R04184, EC 3.2.1.52). Catalysed by hexosaminidase: K1X11_022955.
alpha-D-Galactosyl-(1->4)-beta-D-galactosyl-(1->4)-beta-D-glucosyl-(1<->1)-ceramide => Lactosylceramide. alpha-D-Galactosyl-(1->4)-beta-D-galactosyl-(1->4)-beta-D-glucosyl-(1<->1)-ceramide + H2O <=> D-Galactose + Lactosylceramide (R03618, EC 3.2.1.22). Catalysed by alpha-galactosidase: K1X11_013185.
N-Acetyl-D-galactosaminyl-(N-acetylneuraminyl)-D-galactosyl-D-glucosylceramide => GM3. N-Acetyl-D-galactosaminyl-(N-acetylneuraminyl)-D-galactosyl-D-glucosylceramide + H2O <=> GM3 + N-Acetyl-D-galactosamine (R04586, EC 3.2.1.52). Catalysed by hexosaminidase: K1X11_022955.
GA2 => Lactosylceramide. GA2 + H2O <=> Lactosylceramide + N-Acetyl-D-galactosamine (R03492, EC 3.2.1.52). Catalysed by hexosaminidase: K1X11_022955.
